A KEGG organism pathway
Organism: Paenibacillus odorifer (Prokaryotes > Bacteria > Bacilli > Paenibacillus)
Derived from the reference map by orthology, which does not show that the pathway is active here.

## Interactions and regulation (reference wiring, genes placed by orthology)
  beta-Lactam antibiotics inhibits PODO_17030 [pbp2A]/PODO_28010 [pbp2A] and PODO_28895 [abcA].
  beta-Lactam antibiotics indirectly activates PODO_23405 [oppA] group (PODO_23405 [oppA], PODO_23400 [oppB], PODO_16740 [oppB], PODO_23395 [oppC], PODO_16735 [oppC], PODO_23390 [oppD], PODO_16730 [oppD], PODO_12865 [oppD], PODO_23385 [oppF], PODO_16725 [oppF]).
  beta-Lactam antibiotics activates PODO_13215 [blaR1]/PODO_19195 [blaR1].
  PODO_13215 [blaR1]/PODO_19195 [blaR1] inhibits PODO_19200 [blaI]/PODO_13210 [blaI].
  PODO_23405 [oppA] group indirectly activates PODO_14035 [nagZ].
  PODO_14035 [nagZ] indirectly inhibits PODO_19200 [blaI]/PODO_13210 [blaI].

## Genes
  PODO_14035: glycoside hydrolase family 3 [K01207; EC 3.2.1.52]
  PODO_23405: peptide-binding protein [K15580]
  PODO_23400: peptide ABC transporter permease [K15581]
  PODO_16740: peptide ABC transporter permease [K15581]
  PODO_23395: diguanylate cyclase [K15582]
  PODO_16735: peptide ABC transporter permease [K15582]
  PODO_23390: peptide ABC transporter ATP-binding protein [K15583]
  PODO_16730: methionine ABC transporter ATP-binding protein [K15583]
  PODO_12865: peptide ABC transporter ATP-binding protein [K15583]
  PODO_23385: peptide ABC transporter ATP-binding protein [K10823]
  PODO_16725: peptide ABC transporter ATP-binding protein [K10823]
  PODO_13215: hypothetical protein [K02172]
  PODO_19195: hypothetical protein [K02172]
  PODO_19200: CopY family transcriptional regulator [K02171]
  PODO_13210: hypothetical protein [K02171]
  PODO_28895: multidrug ABC transporter permease [K18104; EC 7.6.2.2]
  PODO_17030: penicillin-binding protein [K12555; EC 2.4.99.28, 3.4.16.4]
  PODO_28010: hypothetical protein [K12555; EC 2.4.99.28, 3.4.16.4]

This pathway is beta-Lactam resistance - Paenibacillus odorifer.
KEGG pathway pod01501
Class: Human Diseases > Drug resistance: antimicrobial
